Lipoprotein biosynthesis (diacylglyceryl transfer) in Marinobacterium aestuarii

Class: Protein modification. Proteins placed by automatic annotation (unreviewed entries).

Member: phosphatidylglycerol--prolipoprotein diacylglyceryl transferase (EC 2.5.1.145). Genes: lgt (A8C75_21565, A0A1A9F4J2)
  L-cysteinyl-[prolipoprotein] + a 1,2-diacyl-sn-glycero-3-phospho-(1'-sn-glycerol) = an S-1,2-diacyl-sn-glyceryl-L-cysteinyl-[prolipoprotein] + sn-glycerol 1-phosphate + H(+) [RHEA:56712]
